Glycerol degradation via glycerol kinase pathway in Lottiidibacillus patelloidae

Class: Polyol metabolism. Proteins placed by automatic annotation (unreviewed entries).

Sub-pathway: sn-glycerol 3-phosphate from glycerol
Step 1 of 1: glycerol kinase (EC 2.7.1.30). Genes: glpK (CIB95_15280, A0A263BQZ9), glpK (CIB95_00310, A0A263BXM4)
  glycerol + ATP = sn-glycerol 3-phosphate + ADP + H(+) [RHEA:21644]

Sub-pathway: glycerone phosphate from sn-glycerol 3-phosphate (anaerobic route)
Step 1 of 1: glycerol-3-phosphate dehydrogenase (EC 1.1.5.3). Genes: CIB95_15275 (A0A263BRE4), CIB95_00315 (A0A263BZN6)
  a quinone + sn-glycerol 3-phosphate = dihydroxyacetone phosphate + a quinol [RHEA:18977]
